# Carbon fixation in photosynthetic organisms - Methanosarcina sediminis Mfa9
KEGG pathway msds00710
Organism: Methanosarcina sediminis Mfa9
The steps and any description are KEGG's general ones. This genome's genes are matched to them by orthology.
Only part of this genome's gene assignments is listed here.
Class: Metabolism > Energy metabolism

C4-dicarboxylic acid cycle, NADP - malic enzyme type (module M00172, partly present)
Step 1: Phosphoenolpyruvate => Oxaloacetate. Orthophosphate + Oxaloacetate <=> H2O + Phosphoenolpyruvate + CO2 (R00345, EC 4.1.1.31). Catalysed by phosphoenolpyruvate carboxylase: ppcA (ACSAZK_01740).
Step 2: Oxaloacetate => (S)-Malate. Reaction R00343.
Step 3: (S)-Malate <=> Pyruvate + CO2. Reaction R00216.
Step 4: Pyruvate => Phosphoenolpyruvate. ATP + Pyruvate + Orthophosphate <=> AMP + Phosphoenolpyruvate + Diphosphate (R00206, EC 2.7.9.1). Catalysed by pyruvate, orthophosphate dikinase: ppdK (ACSAZK_12105).

Further reactions
- D-Glyceraldehyde 3-phosphate <=> Glycerone phosphate (R01015, EC 5.3.1.1). Catalysed by triosephosphate isomerase (TIM): tpiA (ACSAZK_09760).
- D-Fructose 1,6-bisphosphate => D-Fructose 6-phosphate. D-Fructose 1,6-bisphosphate + H2O <=> D-Fructose 6-phosphate + Orthophosphate (R00762, EC 3.1.3.11). Catalysed by fructose-1,6-bisphosphatase II: glpX (ACSAZK_14340).
